# Ngb
Organism: Mus musculus (translated from human by orthology)
Evidence: text mining, prediction, high-throughput screens or automatic expansion of pathway diagrams; not curated as such by hand
Identifier: Q9ER97
Protein name: Neuroglobin

Text-mined or predicted regulation:
- Hif1a (Hypoxia-inducible factor 1-alpha) induces transcription of Ngb [ExTRI; PMID 22239089]
- Nfkb1 (Nuclear factor NF-kappa-B p105 subunit) induces transcription of Ngb [ExTRI; PMID 22239089]
- Rel induces transcription of Ngb [ExTRI; PMID 22239089]
- Rela (Transcription factor p65) induces transcription of Ngb [ExTRI; PMID 22239089]
- Sp1 induces transcription of Ngb [ExTRI; PMID 22239089]
- Sp3 (Transcription factor Sp3) induces transcription of Ngb [ExTRI; PMID 21362510]
- Transcription factors without a cited paper, each regulates transcription of Ngb: E2f4, Tfap2c, Znf263 [PAZAR, DoRothEA confidence D]; Gabpa [ENCODE-proximal]